LPS lipid A biosynthesis in Streptomyces sviceus ATCC 29083

Class: Bacterial outer membrane biogenesis. Proteins placed by automatic annotation (unreviewed entries).

Member: glucosamine-1-phosphate N-acetyltransferase (EC 2.3.1.157); UDP-N-acetylglucosamine diphosphorylase (EC 2.7.7.23). Genes: glmU (SSEG_07610, B5I7H5)
  alpha-D-glucosamine 1-phosphate + acetyl-CoA = N-acetyl-alpha-D-glucosamine 1-phosphate + CoA + H(+) [RHEA:13725]
  N-acetyl-alpha-D-glucosamine 1-phosphate + UTP + H(+) = UDP-N-acetyl-alpha-D-glucosamine + diphosphate [RHEA:13509]
